# Efferocytosis - Roseobacter fucihabitans
KEGG pathway rfu04148
Organism: Roseobacter fucihabitans (Prokaryotes > Bacteria > Alphaproteobacteria > Roseobacter)
Projected from a reference pathway through KEGG orthologs, so not all of it need apply to this organism.
Class: Cellular Processes > Transport and catabolism

Genes
  arcA_1 (ROLI_022280): (GenBank) Arginase [K01476; EC 3.5.3.1]
  ldc (ROLI_037270): (GenBank) Lysine/ornithine decarboxylase [K01581; EC 4.1.1.17]
  petA (ROLI_005570): (GenBank) Ubiquinol-cytochrome c reductase iron-sulfur subunit [K00411; EC 7.1.1.8]
